Lanosterol biosynthesis in Cladophialophora carrionii

Class: Terpene metabolism. Proteins placed by automatic annotation (unreviewed entries).

Sub-pathway: lanosterol from farnesyl diphosphate
Step 2 of 3: squalene monooxygenase (EC 1.14.14.17). Genes: ERG1 (CLCR_07086, A0A1C1CQH4)
  squalene + reduced [NADPH--hemoprotein reductase] + O2 = (S)-2,3-epoxysqualene + oxidized [NADPH--hemoprotein reductase] + H2O + H(+) [RHEA:25282]
